Organism: Vibrio pectenicida. Proteins placed by automatic annotation (unreviewed entries).

Sub-pathway: L-glutamate from L-proline
Step 2 of 2: L-glutamate gamma-semialdehyde dehydrogenase (EC 1.2.1.88); proline dehydrogenase (EC 1.5.5.2). Genes: putA (EJA03_16025, A0A3R9FMP7)
  L-glutamate 5-semialdehyde + NAD(+) + H2O = L-glutamate + NADH + 2 H(+) [RHEA:30235]
  L-proline + a quinone = (S)-1-pyrroline-5-carboxylate + a quinol + H(+) [RHEA:23784]

Pathway: L-proline degradation into L-glutamate (amino-acid degradation) in Vibrio pectenicida.
